NAD biosynthesis in Paraconexibacter antarcticus 02-257

Genome GCF_024220175.1 (Actinomycetota); 6 of 9 orthologous groups present.

- NadB, Aspartate oxidase (COG0029; EC 1.4.3.16): NBH00_RS12330 (WP_254573618.1, 475 aa)
  L-aspartate + O2 = iminosuccinate + H2O2
- NadA, Quinolinate synthase (COG0379; EC 2.5.1.72): NBH00_RS06520 (WP_254572543.1, 331 aa)
  iminosuccinate + dihydroxyacetone phosphate = quinolinate + phosphate + 2 H2O + H(+)
- NadC, Nicotinate-nucleotide pyrophosphorylase (COG0157; EC 2.4.2.19): NBH00_RS06515 (WP_254572542.1, 289 aa)
  nicotinate beta-D-ribonucleotide + CO2 + diphosphate = quinolinate + 5-phospho-alpha-D-ribose 1-diphosphate + 2 H(+)
- NadD, Nicotinate mononucleotide adenylyltransferase (COG1057; EC 2.7.7.18): NBH00_RS13600 (WP_254569134.1, 200 aa)
  nicotinate beta-D-ribonucleotide + ATP + H(+) = deamido-NAD(+) + diphosphate
- NadE, NAD+ synthase (COG0171; EC 6.3.1.5): NBH00_RS07870 (WP_254572789.1, 677 aa), NBH00_RS16020 (WP_254569598.1, 578 aa)
  deamido-NAD(+) + NH4(+) + ATP = AMP + diphosphate + NAD(+) + H(+)
- PncC, Nicotinamide mononucleotide deamidase (COG1546; EC 3.5.1.42): NBH00_RS15575 (WP_254569512.1, 437 aa), NBH00_RS20550 (WP_254570443.1, 163 aa)
  beta-nicotinamide D-ribonucleotide + H2O = nicotinate beta-D-ribonucleotide + NH4(+)
Not found in this genome: PncB (COG1488), NadR (COG1056), NadR3 (COG3172)
